Organism: Petunia axillaris
Source: MapMan bin assignment (PLAZA 5.0)

Genes assigned to this bin (1):
- Peaxi162Scf00363g00317

MapMan bin: Photosynthesis > photophosphorylation > photosystem II > assembly > assembly factor (HCF136)
Identifier: 1.1.1.3.5
Parent bin: Photosynthesis > photophosphorylation > photosystem II > assembly
